Organism: Aethionema arabicum
Source: PlantRegMap (part 2 of 2)
Method: promoter scan with the factor's binding motif, no further support

Genes with the motif in their promoter, continued:
AA39G00008, AA39G00016, AA39G00023, AA39G00025, AA39G00027, AA39G00032, AA39G00040, AA39G00047, AA39G00065, AA39G00066, AA39G00072, AA39G00073, AA39G00079, AA39G00080, AA39G00085, AA39G00095, AA39G00108, AA39G00112, AA39G00114, AA39G00115, AA39G00116, AA39G00120, AA39G00137, AA39G00145, AA39G00147,
AA39G00151, AA39G00152, AA39G00158, AA39G00161, AA39G00166, AA39G00169, AA39G00170, AA39G00171, AA39G00184, AA39G00187, AA39G00195, AA39G00197, AA39G00200, AA39G00202, AA39G00203, AA39G00205, AA39G00206, AA39G00211, AA39G00215, AA39G00216, AA39G00219, AA39G00224, AA39G00226, AA39G00227, AA39G00233,
AA39G00241, AA39G00249, AA39G00251, AA39G00254, AA39G00260, AA39G00262, AA39G00266, AA39G00277, AA39G00284, AA39G00299, AA39G00302, AA39G00303, AA39G00310, AA39G00313, AA39G00316, AA39G00319, AA39G00328, AA39G00329, AA39G00335, AA39G00336, AA39G00338, AA39G00340, AA39G00344, AA39G00350, AA39G00351,
AA39G00354, AA39G00355, AA39G00359, AA39G00360, AA39G00365, AA39G00372, AA39G00373, AA39G00381, AA39G00389, AA39G00399, AA39G00403, AA39G00410, AA39G00414, AA39G00427, AA39G00429, AA39G00431, AA39G00432, AA39G00452, AA39G00454, AA39G00465, AA39G00467, AA39G00487, AA39G00490, AA39G00492, AA39G00493,
AA39G00498, AA39G00501, AA39G00506, AA39G00507, AA39G00527, AA39G00533, AA39G00543, AA39G00549, AA39G00556, AA39G00557, AA39G00558, AA39G00560, AA39G00561, AA39G00567, AA39G00569, AA39G00583, AA39G00587, AA39G00592, AA39G00596, AA39G00599, AA39G00603, AA39G00607, AA39G00616, AA39G00621, AA39G00622,
AA39G00635, AA39G00638, AA39G00645, AA39G00646, AA39G00649, AA39G00656, AA39G00663, AA39G00679, AA39G00680, AA39G00684, AA39G00685, AA39G00703, AA39G00704, AA39G00705, AA39G00711, AA39G00717, AA39G00722, AA39G00725, AA39G00738, AA39G00740, AA39G00744, AA39G00747, AA39G00749, AA39G00757, AA39G00762,
AA39G00766, AA39G00767, AA39G00772, AA39G00776, AA39G00803, AA39G00804, AA39G00813, AA39G00814, AA3G00001, AA3G00008, AA3G00016, AA3G00048, AA3G00062, AA3G00070, AA3G00074, AA3G00082, AA3G00101, AA3G00106, AA3G00109, AA3G00118, AA3G00119, AA3G00131, AA3G00132, AA3G00158, AA3G00161,
AA3G00162, AA3G00166, AA3G00169, AA3G00184, AA3G00194, AA3G00202, AA3G00204, AA3G00205, AA3G00210, AA3G00215, AA3G00218, AA3G00219, AA3G00220, AA3G00221, AA3G00227, AA3G00228, AA3G00233, AA3G00234, AA3G00242, AA3G00243, AA3G00244, AA3G00250, AA3G00263, AA3G00273, AA3G00275,
AA3G00277, AA3G00278, AA3G00317, AA3G00320, AA3G00324, AA403G00001, AA403G00008, AA40G00004, AA40G00006, AA40G00017, AA40G00032, AA40G00035, AA40G00037, AA40G00039, AA40G00045, AA40G00059, AA40G00060, AA40G00061, AA40G00062, AA40G00063, AA40G00076, AA40G00102, AA40G00104, AA40G00127, AA40G00130,
AA40G00135, AA40G00137, AA40G00139, AA40G00141, AA40G00142, AA40G00151, AA40G00153, AA40G00154, AA40G00156, AA40G00161, AA40G00170, AA40G00171, AA40G00176, AA40G00180, AA40G00187, AA40G00190, AA40G00192, AA40G00195, AA40G00201, AA40G00207, AA40G00216, AA40G00218, AA40G00219, AA40G00223, AA40G00228,
AA40G00240, AA40G00246, AA40G00249, AA40G00250, AA40G00257, AA40G00265, AA40G00270, AA40G00271, AA40G00272, AA40G00279, AA40G00283, AA40G00286, AA40G00287, AA40G00290, AA40G00294, AA40G00306, AA40G00311, AA40G00314, AA40G00315, AA40G00316, AA40G00321, AA40G00329, AA40G00331, AA40G00345, AA40G00352,
AA40G00366, AA40G00371, AA40G00375, AA40G00385, AA40G00386, AA40G00390, AA40G00391, AA40G00404, AA40G00412, AA40G00413, AA40G00421, AA40G00435, AA40G00449, AA40G00455, AA40G00461, AA40G00471, AA40G00479, AA40G00480, AA40G00483, AA40G00484, AA40G00500, AA40G00511, AA40G00512, AA40G00542, AA40G00551,
AA40G00552, AA40G00565, AA40G00579, AA40G00580, AA40G00581, AA40G00588, AA40G00590, AA40G00631, AA40G00633, AA40G00639, AA40G00648, AA40G00652, AA40G00653, AA40G00655, AA40G00658, AA40G00671, AA40G00672, AA40G00677, AA41G00001, AA41G00004, AA41G00008, AA41G00012, AA41G00021, AA41G00023, AA41G00030,
AA41G00032, AA41G00036, AA41G00039, AA41G00040, AA41G00052, AA41G00053, AA41G00060, AA420G00001, AA420G00009, AA424G00004, AA425G00002, AA427G00002, AA427G00003, AA427G00004, AA42G00001, AA42G00014, AA42G00022, AA42G00023, AA42G00034, AA43G00006, AA43G00008, AA43G00012, AA43G00015, AA43G00017, AA43G00037,
AA43G00040, AA43G00080, AA43G00084, AA43G00098, AA43G00099, AA43G00101, AA43G00106, AA43G00112, AA43G00123, AA43G00124, AA44G00002, AA44G00003, AA44G00004, AA44G00006, AA44G00009, AA44G00010, AA44G00013, AA44G00015, AA44G00019, AA44G00022, AA44G00023, AA44G00031, AA44G00038, AA44G00045, AA44G00046,
AA44G00049, AA44G00052, AA44G00053, AA44G00064, AA44G00065, AA44G00066, AA44G00067, AA44G00138, AA44G00146, AA44G00149, AA44G00158, AA44G00161, AA44G00162, AA44G00164, AA44G00178, AA44G00210, AA44G00213, AA44G00226, AA44G00228, AA44G00243, AA44G00248, AA44G00252, AA44G00264, AA44G00269, AA44G00271,
AA44G00272, AA44G00277, AA44G00284, AA44G00288, AA44G00289, AA44G00292, AA44G00301, AA44G00302, AA44G00304, AA44G00322, AA44G00325, AA44G00329, AA44G00336, AA44G00340, AA44G00351, AA44G00356, AA44G00369, AA44G00373, AA44G00374, AA44G00380, AA44G00383, AA44G00391, AA44G00396, AA44G00406, AA44G00433,
AA44G00435, AA44G00437, AA44G00439, AA44G00440, AA44G00441, AA44G00442, AA44G00444, AA44G00445, AA44G00455, AA44G00456, AA44G00462, AA44G00472, AA44G00477, AA44G00484, AA44G00499, AA44G00503, AA44G00507, AA44G00513, AA44G00514, AA44G00521, AA44G00523, AA44G00531, AA44G00537, AA44G00538, AA44G00545,
AA44G00560, AA44G00563, AA44G00564, AA44G00565, AA44G00566, AA44G00568, AA44G00570, AA44G00571, AA44G00582, AA44G00588, AA44G00589, AA44G00590, AA44G00591, AA44G00594, AA44G00610, AA44G00614, AA44G00615, AA44G00620, AA44G00627, AA44G00633, AA44G00643, AA44G00646, AA44G00647, AA44G00652, AA44G00666,
AA44G00670, AA44G00672, AA44G00696, AA44G00697, AA44G00698, AA44G00702, AA44G00705, AA44G00707, AA44G00716, AA44G00723, AA44G00725, AA44G00726, AA44G00728, AA44G00732, AA453G00001, AA459G00009, AA45G00001, AA45G00008, AA45G00009, AA45G00010, AA45G00017, AA45G00022, AA45G00026, AA45G00038, AA462G00002,
AA46G00001, AA46G00013, AA46G00024, AA46G00025, AA46G00032, AA46G00053, AA46G00059, AA46G00060, AA46G00070, AA46G00074, AA46G00075, AA46G00077, AA46G00084, AA46G00097, AA46G00099, AA46G00100, AA46G00106, AA46G00107, AA46G00110, AA46G00113, AA46G00132, AA46G00135, AA46G00147, AA46G00148, AA46G00149,
AA46G00156, AA46G00170, AA46G00185, AA46G00193, AA46G00194, AA46G00200, AA46G00205, AA46G00215, AA46G00216, AA474G00002, AA47G00002, AA47G00006, AA47G00007, AA47G00008, AA47G00010, AA47G00021, AA47G00025, AA47G00026, AA47G00029, AA47G00030, AA47G00031, AA481G00001, AA482G00004, AA484G00001, AA487G00004,
AA48G00007, AA48G00019, AA48G00042, AA491G00002, AA491G00006, AA491G00008, AA496G00003, AA499G00002, AA49G00023, AA49G00026, AA49G00028, AA49G00029, AA49G00032, AA49G00055, AA4G00006, AA4G00008, AA4G00018, AA4G00019, AA4G00026, AA4G00027, AA4G00030, AA4G00040, AA4G00046, AA4G00053, AA4G00056,
AA4G00058, AA4G00071, AA4G00079, AA4G00088, AA4G00099, AA4G00100, AA4G00104, AA4G00118, AA4G00127, AA4G00132, AA4G00142, AA4G00164, AA4G00168, AA4G00169, AA4G00170, AA4G00197, AA4G00202, AA4G00203, AA4G00204, AA4G00213, AA4G00224, AA4G00226, AA4G00256, AA4G00257, AA4G00260,
AA4G00267, AA4G00269, AA4G00270, AA4G00272, AA4G00282, AA4G00289, AA4G00292, AA4G00295, AA4G00296, AA4G00309, AA4G00320, AA4G00323, AA4G00325, AA4G00327, AA4G00328, AA4G00332, AA4G00333, AA50G00006, AA50G00010, AA50G00028, AA50G00034, AA50G00037, AA50G00044, AA50G00047, AA50G00052,
AA50G00053, AA51G00026, AA51G00028, AA51G00036, AA52G00022, AA52G00023, AA52G00024, AA52G00033, AA52G00038, AA52G00039, AA52G00042, AA52G00043, AA52G00058, AA534G00001, AA538G00001, AA538G00002, AA53G00001, AA53G00003, AA53G00004, AA53G00006, AA53G00012, AA53G00013, AA53G00014, AA53G00020, AA53G00023,
AA53G00026, AA53G00038, AA53G00051, AA53G00056, AA53G00057, AA53G00058, AA53G00160, AA53G00161, AA53G00164, AA53G00165, AA53G00200, AA53G00201, AA53G00202, AA53G00205, AA53G00207, AA53G00221, AA53G00222, AA53G00226, AA53G00227, AA53G00230, AA53G00232, AA53G00233, AA53G00236, AA53G00237, AA53G00240,
AA53G00241, AA53G00246, AA53G00258, AA53G00263, AA53G00270, AA53G00274, AA53G00285, AA53G00302, AA53G00311, AA53G00313, AA53G00314, AA53G00323, AA53G00328, AA53G00329, AA53G00331, AA53G00334, AA53G00336, AA53G00338, AA53G00360, AA53G00361, AA53G00364, AA53G00365, AA53G00367, AA53G00381, AA53G00382,
AA53G00386, AA53G00398, AA53G00404, AA53G00410, AA53G00412, AA53G00415, AA53G00422, AA53G00424, AA53G00428, AA53G00435, AA53G00438, AA53G00439, AA53G00441, AA53G00443, AA53G00445, AA53G00447, AA53G00448, AA53G00452, AA53G00457, AA53G00459, AA53G00461, AA53G00470, AA53G00483, AA53G00495, AA53G00497,
AA53G00500, AA53G00505, AA53G00506, AA53G00516, AA53G00523, AA53G00531, AA53G00532, AA53G00537, AA53G00541, AA53G00545, AA53G00550, AA53G00554, AA53G00556, AA53G00570, AA53G00571, AA53G00580, AA53G00586, AA53G00588, AA53G00591, AA53G00592, AA53G00595, AA53G00598, AA53G00600, AA53G00602, AA53G00605,
AA53G00619, AA53G00620, AA53G00622, AA53G00623, AA53G00630, AA53G00631, AA53G00632, AA53G00633, AA53G00643, AA53G00648, AA53G00661, AA53G00662, AA53G00663, AA53G00671, AA53G00681, AA53G00690, AA53G00694, AA53G00696, AA53G00697, AA53G00698, AA53G00701, AA53G00707, AA53G00711, AA53G00731, AA53G00734,
AA53G00735, AA53G00737, AA53G00738, AA53G00740, AA53G00743, AA53G00744, AA53G00747, AA53G00752, AA53G00758, AA53G00762, AA53G00777, AA53G00782, AA53G00783, AA53G00798, AA53G00808, AA53G00813, AA53G00823, AA53G00832, AA53G00833, AA53G00834, AA53G00837, AA53G00838, AA53G00842, AA53G00843, AA53G00849,
AA53G00850, AA53G00851, AA53G00853, AA53G00870, AA53G00873, AA53G00881, AA53G00884, AA53G00889, AA53G00890, AA53G00893, AA53G00896, AA53G00897, AA53G00901, AA53G00903, AA53G00904, AA53G00907, AA53G00912, AA53G00920, AA53G00932, AA53G00938, AA53G01003, AA53G01009, AA53G01011, AA53G01021, AA53G01024,
AA53G01036, AA53G01040, AA53G01055, AA53G01060, AA53G01063, AA53G01072, AA53G01074, AA53G01083, AA53G01088, AA53G01106, AA53G01111, AA53G01120, AA53G01121, AA53G01127, AA53G01128, AA53G01135, AA53G01137, AA53G01149, AA53G01158, AA53G01172, AA53G01179, AA53G01180, AA53G01209, AA53G01213, AA53G01225,
AA53G01226, AA53G01227, AA53G01228, AA53G01231, AA53G01232, AA53G01235, AA53G01236, AA53G01242, AA53G01244, AA53G01251, AA53G01256, AA53G01259, AA53G01260, AA53G01262, AA53G01267, AA53G01274, AA53G01277, AA53G01281, AA53G01282, AA53G01299, AA53G01304, AA53G01307, AA53G01309, AA53G01310, AA53G01325,
AA53G01329, AA53G01330, AA53G01335, AA53G01336, AA53G01340, AA53G01357, AA53G01358, AA53G01363, AA53G01365, AA53G01367, AA53G01371, AA53G01372, AA53G01373, AA53G01377, AA53G01388, AA53G01407, AA53G01409, AA53G01418, AA53G01419, AA53G01428, AA53G01431, AA540G00001, AA540G00004, AA549G00001, AA54G00007,
AA54G00010, AA54G00011, AA54G00028, AA54G00035, AA54G00042, AA54G00045, AA54G00052, AA54G00053, AA54G00060, AA54G00061, AA54G00064, AA54G00065, AA54G00067, AA54G00072, AA54G00078, AA54G00082, AA54G00084, AA54G00087, AA54G00088, AA54G00097, AA54G00098, AA54G00103, AA54G00112, AA54G00134, AA54G00141,
AA54G00143, AA54G00148, AA54G00150, AA54G00152, AA54G00153, AA54G00154, AA54G00160, AA54G00161, AA54G00168, AA54G00182, AA54G00189, AA54G00191, AA54G00192, AA54G00195, AA54G00200, AA54G00204, AA54G00212, AA54G00213, AA54G00218, AA54G00222, AA54G00224, AA54G00226, AA54G00232, AA54G00233, AA54G00236,
AA54G00239, AA54G00258, AA54G00262, AA54G00264, AA54G00271, AA54G00273, AA54G00300, AA54G00303, AA54G00305, AA54G00309, AA54G00310, AA54G00311, AA54G00317, AA54G00319, AA54G00323, AA54G00328, AA54G00336, AA54G00341, AA54G00343, AA54G00345, AA54G00350, AA54G00353, AA54G00360, AA54G00372, AA54G00374,
AA54G00377, AA54G00382, AA54G00385, AA54G00386, AA54G00400, AA54G00402, AA54G00408, AA54G00413, AA54G00416, AA54G00418, AA54G00421, AA54G00423, AA54G00432, AA54G00435, AA556G00001, AA55G00013, AA55G00017, AA55G00023, AA55G00035, AA55G00037, AA55G00040, AA55G00041, AA55G00045, AA55G00063, AA55G00064,
AA55G00070, AA56G00003, AA56G00012, AA56G00020, AA56G00022, AA56G00023, AA56G00027, AA56G00028, AA56G00035, AA56G00038, AA56G00040, AA56G00043, AA56G00045, AA56G00047, AA56G00054, AA56G00063, AA56G00067, AA56G00069, AA56G00070, AA56G00089, AA571G00002, AA577G00001, AA578G00001, AA57G00007, AA57G00010,
AA57G00011, AA57G00018, AA57G00019, AA57G00023, AA57G00029, AA57G00030, AA57G00034, AA57G00038, AA57G00049, AA57G00052, AA57G00054, AA57G00058, AA57G00066, AA57G00067, AA57G00069, AA57G00074, AA57G00080, AA57G00087, AA57G00105, AA57G00106, AA57G00122, AA57G00132, AA57G00135, AA57G00137, AA57G00143,
AA57G00149, AA57G00162, AA57G00171, AA57G00175, AA57G00178, AA57G00183, AA57G00186, AA57G00187, AA57G00193, AA57G00196, AA57G00203, AA57G00204, AA57G00206, AA57G00220, AA57G00221, AA57G00234, AA57G00235, AA57G00252, AA57G00253, AA57G00257, AA57G00265, AA57G00268, AA57G00271, AA57G00272, AA57G00273,
AA57G00279, AA57G00282, AA57G00285, AA57G00296, AA57G00304, AA57G00305, AA57G00306, AA57G00316, AA57G00326, AA57G00327, AA57G00330, AA57G00332, AA57G00351, AA57G00357, AA57G00360, AA57G00374, AA57G00393, AA57G00400, AA57G00417, AA57G00418, AA57G00421, AA57G00422, AA57G00424, AA57G00431, AA57G00441,
AA57G00442, AA57G00447, AA57G00451, AA57G00457, AA57G00461, AA57G00462, AA57G00464, AA57G00474, AA57G00475, AA57G00479, AA57G00490, AA57G00495, AA57G00496, AA57G00500, AA57G00503, AA57G00504, AA57G00512, AA57G00513, AA57G00514, AA57G00517, AA580G00001, AA586G00004, AA58G00001, AA58G00002, AA58G00004,
AA58G00006, AA58G00011, AA58G00015, AA58G00023, AA58G00029, AA58G00034, AA58G00035, AA592G00003, AA59G00003, AA59G00010, AA59G00013, AA5G00001, AA5G00004, AA5G00016, AA5G00019, AA5G00033, AA5G00034, AA5G00035, AA5G00036, AA5G00040, AA5G00041, AA5G00042, AA5G00044, AA5G00056, AA5G00059,
AA5G00062, AA5G00063, AA5G00065, AA5G00069, AA5G00090, AA5G00107, AA5G00114, AA5G00122, AA5G00130, AA5G00133, AA5G00134, AA5G00142, AA5G00144, AA5G00145, AA5G00146, AA5G00152, AA5G00156, AA5G00161, AA5G00165, AA5G00167, AA5G00174, AA5G00175, AA5G00178, AA5G00179, AA5G00186,
AA5G00187, AA5G00204, AA5G00206, AA5G00207, AA5G00212, AA5G00222, AA5G00224, AA5G00229, AA5G00230, AA5G00233, AA5G00238, AA5G00244, AA5G00261, AA5G00262, AA5G00267, AA5G00284, AA5G00315, AA5G00316, AA5G00317, AA5G00318, AA5G00319, AA5G00320, AA5G00321, AA5G00322, AA5G00327,
AA608G00001, AA60G00001, AA60G00005, AA60G00006, AA60G00010, AA60G00012, AA60G00030, AA60G00033, AA60G00036, AA60G00040, AA60G00041, AA60G00045, AA60G00053, AA60G00055, AA60G00062, AA60G00070, AA60G00071, AA60G00073, AA60G00076, AA60G00091, AA60G00093, AA60G00095, AA60G00104, AA60G00106, AA60G00112,
AA60G00119, AA60G00135, AA60G00146, AA60G00148, AA60G00150, AA60G00153, AA60G00179, AA60G00190, AA60G00193, AA60G00196, AA60G00198, AA60G00204, AA60G00207, AA60G00208, AA60G00211, AA60G00226, AA60G00231, AA60G00238, AA60G00239, AA60G00242, AA60G00243, AA60G00244, AA60G00245, AA60G00254, AA60G00255,
AA60G00259, AA60G00272, AA60G00273, AA60G00278, AA60G00280, AA60G00283, AA60G00286, AA60G00287, AA60G00289, AA616G00001, AA616G00003, AA617G00001, AA617G00003, AA61G00005, AA61G00010, AA61G00014, AA61G00022, AA61G00023, AA61G00027, AA61G00035, AA61G00043, AA61G00044, AA61G00051, AA61G00054, AA61G00055,
AA61G00057, AA61G00058, AA61G00060, AA61G00072, AA61G00082, AA61G00087, AA61G00098, AA61G00112, AA61G00118, AA61G00125, AA61G00127, AA61G00140, AA61G00152, AA61G00157, AA61G00159, AA61G00165, AA61G00178, AA61G00181, AA61G00188, AA61G00191, AA61G00195, AA61G00197, AA61G00221, AA61G00231, AA61G00238,
AA61G00240, AA61G00247, AA61G00255, AA61G00270, AA61G00271, AA61G00281, AA61G00293, AA61G00297, AA61G00313, AA61G00315, AA61G00317, AA61G00318, AA61G00323, AA61G00333, AA61G00339, AA61G00348, AA61G00349, AA61G00359, AA61G00360, AA61G00363, AA61G00372, AA61G00374, AA61G00383, AA61G00389, AA61G00399,
AA61G00426, AA61G00431, AA61G00432, AA61G00437, AA61G00443, AA61G00448, AA61G00450, AA61G00470, AA61G00472, AA61G00473, AA61G00474, AA61G00480, AA61G00483, AA61G00486, AA61G00497, AA61G00502, AA61G00510, AA61G00518, AA61G00522, AA61G00534, AA61G00547, AA61G00554, AA61G00572, AA61G00579, AA61G00615,
AA61G00616, AA61G00617, AA61G00625, AA61G00626, AA61G00628, AA61G00632, AA61G00633, AA61G00649, AA61G00658, AA61G00662, AA61G00664, AA61G00665, AA61G00671, AA61G00678, AA61G00679, AA61G00680, AA61G00684, AA61G00685, AA61G00688, AA621G00001, AA622G00003, AA623G00001, AA626G00002, AA626G00005, AA62G00014,
AA62G00020, AA62G00059, AA62G00072, AA62G00074, AA62G00075, AA62G00081, AA634G00004, AA634G00006, AA63G00016, AA63G00020, AA63G00023, AA63G00024, AA63G00034, AA63G00052, AA649G00001, AA64G00007, AA64G00011, AA64G00014, AA64G00020, AA64G00024, AA651G00001, AA655G00002, AA65G00001, AA65G00003, AA65G00014,
AA65G00028, AA65G00036, AA65G00062, AA65G00063, AA65G00076, AA65G00083, AA65G00088, AA65G00089, AA65G00092, AA65G00093, AA65G00094, AA65G00096, AA65G00099, AA65G00100, AA65G00103, AA65G00112, AA65G00115, AA65G00119, AA65G00123, AA65G00128, AA65G00137, AA65G00142, AA65G00149, AA65G00151, AA65G00168,
AA65G00169, AA65G00173, AA65G00174, AA65G00203, AA65G00204, AA65G00214, AA65G00215, AA65G00234, AA65G00247, AA65G00266, AA65G00268, AA65G00269, AA65G00275, AA65G00276, AA65G00280, AA65G00282, AA65G00288, AA65G00289, AA65G00296, AA65G00300, AA65G00306, AA65G00309, AA65G00336, AA65G00341, AA65G00343,
AA65G00345, AA65G00347, AA65G00352, AA65G00355, AA65G00359, AA663G00004, AA679G00002, AA67G00006, AA67G00010, AA67G00016, AA67G00019, AA67G00022, AA67G00026, AA67G00031, AA681G00002, AA68G00001, AA68G00014, AA68G00021, AA68G00027, AA68G00029, AA68G00041, AA69G00005, AA69G00013, AA69G00015, AA69G00023,
AA69G00041, AA6G00002, AA6G00013, AA6G00017, AA6G00018, AA6G00028, AA6G00042, AA6G00051, AA6G00053, AA6G00057, AA6G00066, AA6G00072, AA6G00078, AA6G00079, AA6G00082, AA6G00085, AA6G00087, AA6G00088, AA6G00105, AA6G00109, AA6G00112, AA6G00122, AA6G00123, AA6G00135, AA6G00137,
AA6G00144, AA6G00150, AA6G00151, AA6G00163, AA6G00164, AA6G00172, AA6G00175, AA6G00181, AA6G00209, AA6G00213, AA6G00214, AA6G00215, AA6G00219, AA6G00231, AA6G00234, AA6G00237, AA6G00240, AA6G00246, AA6G00269, AA6G00272, AA6G00273, AA6G00280, AA6G00285, AA6G00295, AA6G00301,
AA6G00307, AA6G00309, AA6G00313, AA6G00317, AA6G00323, AA6G00326, AA6G00330, AA6G00335, AA6G00336, AA6G00337, AA6G00344, AA6G00346, AA6G00348, AA709G00001, AA70G00003, AA70G00014, AA70G00017, AA70G00023, AA715G00001, AA71G00003, AA71G00011, AA71G00016, AA71G00024, AA739G00001, AA73G00005,
AA73G00022, AA742G00002, AA74G00001, AA74G00003, AA74G00004, AA74G00007, AA74G00008, AA74G00020, AA74G00033, AA751G00002, AA751G00003, AA75G00005, AA75G00007, AA75G00012, AA75G00024, AA75G00029, AA75G00032, AA75G00037, AA75G00040, AA75G00046, AA75G00047, AA75G00048, AA766G00002, AA76G00002, AA76G00003,
AA76G00020, AA76G00021, AA76G00022, AA76G00027, AA771G00001, AA77G00006, AA77G00014, AA77G00016, AA77G00018, AA77G00022, AA77G00024, AA77G00032, AA77G00034, AA77G00036, AA780G00002, AA78G00011, AA78G00013, AA78G00019, AA78G00026, AA78G00029, AA78G00033, AA78G00034, AA78G00044, AA78G00045, AA796G00001,
AA797G00001, AA797G00002, AA79G00006, AA79G00007, AA79G00009, AA79G00011, AA79G00013, AA79G00018, AA79G00023, AA79G00041, AA79G00042, AA7G00008, AA7G00013, AA7G00014, AA7G00020, AA7G00021, AA7G00033, AA7G00039, AA7G00040, AA7G00043, AA7G00048, AA7G00065, AA7G00076, AA7G00098, AA7G00100,
AA7G00101, AA7G00107, AA7G00110, AA7G00114, AA7G00119, AA7G00125, AA7G00133, AA7G00142, AA801G00001, AA804G00001, AA80G00013, AA814G00001, AA815G00001, AA817G00001, AA81G00004, AA81G00007, AA81G00014, AA81G00015, AA81G00017, AA81G00020, AA81G00021, AA81G00022, AA81G00024, AA81G00027, AA81G00029,
AA81G00042, AA81G00048, AA81G00055, AA81G00059, AA81G00060, AA81G00062, AA820G00003, AA82G00011, AA82G00014, AA82G00021, AA83G00001, AA83G00002, AA83G00006, AA83G00017, AA83G00024, AA83G00026, AA844G00001, AA84G00012, AA84G00016, AA858G00005, AA85G00004, AA85G00014, AA85G00015, AA85G00017, AA86G00001,
AA86G00004, AA86G00010, AA873G00001, AA87G00010, AA87G00015, AA87G00026, AA87G00027, AA87G00037, AA87G00064, AA87G00066, AA87G00070, AA87G00075, AA87G00080, AA87G00093, AA87G00095, AA87G00102, AA87G00113, AA87G00128, AA87G00135, AA87G00136, AA87G00139, AA87G00142, AA87G00144, AA87G00145, AA87G00150,
AA87G00156, AA87G00158, AA87G00190, AA87G00191, AA87G00202, AA87G00217, AA87G00221, AA87G00222, AA87G00233, AA87G00238, AA87G00244, AA87G00248, AA87G00258, AA87G00259, AA87G00261, AA87G00272, AA87G00282, AA87G00288, AA87G00302, AA87G00310, AA87G00331, AA87G00335, AA87G00338, AA87G00347, AA87G00350,
AA87G00358, AA87G00377, AA87G00378, AA87G00390, AA87G00395, AA886G00002, AA88G00007, AA88G00008, AA88G00010, AA89G00004, AA89G00008, AA89G00009, AA89G00012, AA89G00019, AA89G00020, AA89G00033, AA89G00038, AA89G00039, AA89G00040, AA89G00056, AA89G00057, AA8G00003, AA8G00005, AA8G00010, AA8G00018,
AA8G00022, AA8G00030, AA8G00033, AA8G00035, AA8G00043, AA8G00045, AA8G00048, AA8G00050, AA8G00053, AA8G00068, AA8G00079, AA8G00085, AA8G00090, AA8G00091, AA8G00094, AA8G00095, AA8G00098, AA8G00106, AA8G00107, AA8G00109, AA8G00110, AA8G00125, AA8G00126, AA8G00128, AA8G00129,
AA8G00140, AA8G00143, AA8G00148, AA8G00153, AA8G00158, AA8G00160, AA8G00161, AA8G00183, AA8G00188, AA8G00196, AA8G00200, AA8G00206, AA8G00207, AA8G00210, AA8G00211, AA8G00217, AA8G00220, AA8G00233, AA8G00234, AA8G00237, AA8G00239, AA8G00245, AA8G00247, AA8G00249, AA8G00251,
AA8G00260, AA8G00266, AA8G00269, AA8G00287, AA8G00288, AA8G00312, AA8G00315, AA8G00316, AA8G00317, AA8G00318, AA8G00320, AA8G00324, AA8G00330, AA8G00331, AA8G00332, AA8G00336, AA8G00355, AA8G00357, AA8G00358, AA8G00366, AA901G00001, AA90G00004, AA90G00005, AA90G00022, AA90G00025,
AA90G00045, AA90G00055, AA90G00058, AA90G00063, AA90G00067, AA90G00076, AA91G00003, AA91G00011, AA92G00001, AA92G00006, AA92G00007, AA932G00001, AA93G00008, AA93G00011, AA93G00013, AA93G00015, AA93G00020, AA93G00024, AA93G00026, AA93G00033, AA93G00039, AA93G00043, AA93G00047, AA93G00048, AA93G00051,
AA93G00052, AA93G00056, AA93G00061, AA93G00067, AA93G00088, AA93G00094, AA93G00098, AA93G00103, AA93G00114, AA93G00119, AA93G00123, AA93G00124, AA93G00125, AA93G00126, AA93G00129, AA93G00137, AA93G00140, AA93G00147, AA93G00149, AA93G00150, AA93G00152, AA93G00160, AA93G00166, AA93G00167, AA93G00174,
AA93G00175, AA93G00180, AA93G00196, AA93G00197, AA93G00204, AA93G00206, AA93G00211, AA93G00212, AA93G00218, AA93G00223, AA93G00228, AA93G00231, AA93G00233, AA93G00237, AA93G00245, AA93G00260, AA93G00261, AA93G00263, AA93G00271, AA93G00287, AA94G00013, AA94G00015, AA95G00010, AA95G00013, AA969G00001,
AA96G00018, AA96G00020, AA96G00021, AA96G00022, AA96G00031, AA96G00035, AA96G00057, AA96G00063, AA96G00065, AA96G00071, AA96G00073, AA96G00074, AA96G00075, AA96G00094, AA96G00097, AA96G00099, AA96G00115, AA96G00126, AA96G00139, AA96G00141, AA96G00142, AA96G00144, AA96G00145, AA96G00160, AA97G00003,
AA97G00010, AA97G00021, AA97G00037, AA98G00008, AA98G00013, AA98G00020, AA98G00022, AA996G00001, AA99G00005, AA99G00006, AA99G00010, AA9G00003, AA9G00005, AA9G00006, AA9G00020, AA9G00024, AA9G00026, AA9G00028, AA9G00029, AA9G00036, AA9G00043, AA9G00048, AA9G00049, AA9G00051, AA9G00067,
AA9G00071, AA9G00073, AA9G00074, AA9G00077, AA9G00085, AA9G00087, AA9G00099, AA9G00109, AA9G00118, AA9G00126, AA9G00127, AA9G00128, AA9G00129, AA9G00130, AA9G00138, AA9G00139, AA9G00140, AA9G00141, AA9G00144, AA9G00153, AA9G00155, AA9G00158, AA9G00166, AA9G00168, AA9G00172,
AA9G00191, AA9G00192, AA9G00194, AA9G00206

Regulon: AA61G00027 targets
